RNA polymerase - Zootermopsis nevadensis (dampwood termite)
KEGG pathway zne03020
Organism: Zootermopsis nevadensis (dampwood termite) (Eukaryotes > Animals > Insects > other Insecta)
The steps and any description are KEGG's general ones. This genome's genes are matched to them by orthology.
Class: Genetic Information Processing > Transcription

Genes:
- Polr2B (110831776): DNA-directed RNA polymerase II subunit RPB2 [K03010; EC 2.7.7.6]
- Polr2A (110829047): DNA-directed RNA polymerase II subunit RPB1 [K03006; EC 2.7.7.6]
- Polr2C (110834145): DNA-directed RNA polymerase II subunit RPB3 isoform X1 [K03011]
- Polr2J (110827505): DNA-directed RNA polymerase II subunit RPB11 [K03008]
- Polr2G (110832177): DNA-directed RNA polymerase II subunit RPB7 [K03015]
- Polr2I (110828974): DNA-directed RNA polymerase II subunit RPB9 [K03017]
- Polr2M (110832190): DNA-directed RNA polymerase II subunit GRINL1A [K21987]
- Polr3B (110836724): DNA-directed RNA polymerase III subunit RPC2 [K03021; EC 2.7.7.6]
- Polr3A (110830395): DNA-directed RNA polymerase III subunit RPC1 isoform X1 [K03018; EC 2.7.7.6]
- Polr1D (110826588): probable DNA-directed RNA polymerases I and III subunit RPAC2 [K03020]
- Polr1C (110831669): DNA-directed RNA polymerases I and III subunit RPAC1 [K03027]
- Polr3C (110830535): DNA-directed RNA polymerase III subunit RPC3 isoform X1 [K03023]
- Polr3D (110835835): DNA-directed RNA polymerase III subunit RPC4 isoform X1 [K03026]
- 110829980: DNA-directed RNA polymerase III subunit RPC5-like [K14721]
- Polr3F (110829793): DNA-directed RNA polymerase III subunit RPC6 [K03025]
- Polr3G (110833404): DNA-directed RNA polymerase III subunit RPC7-like [K03024]
- Polr3H (110834500): DNA-directed RNA polymerase III subunit RPC8 [K03022]
- Polr3I (110841231): DNA-directed RNA polymerase III subunit RPC9 [K25304]
- 110834588: DNA-directed RNA polymerase III subunit RPC10 isoform X1 [K03019]
- Polr1B (110840634): DNA-directed RNA polymerase I subunit RPA2 [K03002; EC 2.7.7.6]
- Polr1A (110831252): DNA-directed RNA polymerase I subunit RPA1 [K02999; EC 2.7.7.6]
- Polr1H (110833836): DNA-directed RNA polymerase I subunit RPA12 isoform X1 [K03000]
- Polr1E (110841388): DNA-directed RNA polymerase I subunit rpa49 [K03005]
- Polr2E (110827350): DNA-directed RNA polymerases I, II, and III subunit RPABC1 isoform X1 [K03013]
- Polr2F (110834923): DNA-directed RNA polymerases I, II, and III subunit RPABC2 [K03014]
- Polr2H (110827651): DNA-directed RNA polymerases I, II, and III subunit RPABC3 isoform X1 [K03016]
